# Valine, leucine and isoleucine biosynthesis - Liolophura japonica (common chiton)
KEGG pathway ljp00290
Organism: Liolophura japonica (common chiton) (Eukaryotes > Animals > other Protostomes > Mollusks)
The steps and any description are KEGG's general ones. This genome's genes are matched to them by orthology.
Only part of this genome's gene assignments is listed here.
Class: Metabolism > Amino acid metabolism

Reactions
  3-Methyl-2-oxobutanoic acid => L-Valine. L-Valine + 2-Oxoglutarate <=> 3-Methyl-2-oxobutanoic acid + L-Glutamate (R01214, EC 2.6.1.42). Catalysed by branched-chain amino acid aminotransferase: 135468612.
  (S)-3-Methyl-2-oxopentanoic acid => L-Isoleucine. L-Isoleucine + 2-Oxoglutarate <=> (S)-3-Methyl-2-oxopentanoic acid + L-Glutamate (R02199, EC 2.6.1.42). Catalysed by branched-chain amino acid aminotransferase: 135468612.
  L-Threonine => 2-Oxobutanoate. L-Threonine <=> 2-Oxobutanoate + Ammonia (R00996, EC 4.3.1.19). Catalysed by threonine dehydratase: 135471892; L-serine/L-threonine ammonia-lyase: 135476789.
  L-Leucine <=> 4-Methyl-2-oxopentanoate. L-Leucine + 2-Oxoglutarate <=> 4-Methyl-2-oxopentanoate + L-Glutamate (R01090, EC 2.6.1.42). Catalysed by branched-chain amino acid aminotransferase: 135468612.
